DNA replication in Drosophila kikkawai

Class: Genetic information processing. Proteins placed by automatic annotation (unreviewed entries).

Member: ribonucleoside-diphosphate reductase (EC 1.17.4.1). Genes: RnrL (A0A6P4ICL2)
  a 2'-deoxyribonucleoside 5'-diphosphate + [thioredoxin]-disulfide + H2O = a ribonucleoside 5'-diphosphate + [thioredoxin]-dithiol [RHEA:23252]
